Organism: Zea mays
Source: MapMan bin assignment (PLAZA 5.0)

Genes assigned to this bin (4):
LOC100382148, LOC103627883, LOC103630022, LOC103654129

MapMan bin: Solute transport > carrier-mediated transport > IT superfamily > phosphate transporter (PHO)
Identifier: 24.2.7.4
Parent bin: Solute transport > carrier-mediated transport > IT superfamily
